AGORA2 Veillonella magna DSM 19857: NAD metabolism
Organism: Veillonella magna DSM 19857
8 reactions and 8 genes.

reaction | equation | compartment | EC | gene rule | PMID
NAD Kinase | ATP + NAD+ → ADP + H+ + NADP+ | cytosol | 2.7.1.23 | G344_RS0108890 | -
NAD kinase (dTTP) | dTTP + NAD+ → dTDP + H+ + NADP+ | cytosol | 2.7.1.23 | G344_RS0108890 | -
Purine-Nucleoside Phosphorylase | phosphate + N-Ribosylnicotinamide ⇌ H+ + Nicotinamide + alpha-D-Ribose 1-phosphate | cytosol | 2.4.2.-, 2.4.2.1 | G344_RS11280 | -
nucleotide phosphatase | H+ + Nicotinate + alpha-D-Ribose 1-phosphate ⇌ Nicotinate D-ribonucleoside + phosphate | cytosol | 2.4.2.1 | G344_RS11280 | -
NAD synthase (nh3) | ATP + Deamino-NAD+ + Ammonium → AMP + H+ + NAD+ + Diphosphate | cytosol | 6.3.1.5, 6.3.5.1 | G344_RS0103525 | -
NAPRTase | H+ + Nicotinate + 5-Phospho-alpha-D-ribose 1-diphosphate → Nicotinate D-ribonucleotide + Diphosphate | cytosol | 2.4.2.11 | G344_RS0103520 | -
Nicotinate-Nucleotide Adenylyltransferase | ATP + H+ + Nicotinate D-ribonucleotide → Deamino-NAD+ + Diphosphate | cytosol | 2.7.7.1, 2.7.7.18 | G344_RS0109875 | -
Nicotinate-nucleotide dimethylbenzimidazole phosphoribosyltransferase | 5,6-Dimethylbenzimidazole + Nicotinate D-ribonucleotide → N1-(5-Phospho-alpha-D-ribosyl)-5,6-dimethylbenzimidazole + H+ + Nicotinate | cytosol | 2.4.2.21 | G344_RS0101195 or G344_RS0106835 or G344_RS0101200 | -

Genes: G344_RS0108890, G344_RS0103525, G344_RS0103520, G344_RS0109875, G344_RS0101195, G344_RS0106835, G344_RS0101200, G344_RS11280